Phosphatidylethanolamine biosynthesis in Thelohanellus kitauei

Class: Phospholipid metabolism. Proteins placed by automatic annotation (unreviewed entries).

Other members. Genes: RF11_07767 (A0A0C2J3Q4), RF11_11514 (A0A0C2JPV8), RF11_05516 (A0A0C2MCD5)
